# Komagataeibacter sucrofermentans SMEG01

Carbohydrate-active enzymes of this genome, by CAZy family (locus or protein name [GenBank protein]).
Taxonomy ID: 1053551
Lineage: cellular organisms; Bacteria; Pseudomonadati; Pseudomonadota; Alphaproteobacteria; Acetobacterales; Acetobacteraceae; Komagataeibacter
Glycoside Hydrolases (GH) in 26 proteins; GlycosylTransferases (GT) in 42 proteins; Carbohydrate Esterases (CE) in 3 proteins; Carbohydrate-Binding Modules (CBM) in 3 proteins

GH3 (2): ACM0P6_11655 [XOO51888.1]; ACM0P6_12360 [XOO50148.1]
GH5 (1): ACM0P6_13810 [XOO50407.1]
GH8 (1): ACM0P6_12330 [XOO50142.1]
GH13 (2): ACM0P6_01640 (TreY) [XOO50751.1]; ACM0P6_15365 [XOO52236.1]
GH20 (1): ACM0P6_13975 [XOO50439.1]
GH23 (5): ACM0P6_08260 [XOO49426.1]; ACM0P6_07935 [XOO49367.1]; ACM0P6_11660 [XOO51889.1]; ACM0P6_04400 [XOO51263.1]; ACM0P6_02810 [XOO50967.1]
GH37 (1): ACM0P6_09955 (TreF) [XOO51867.1]
GH68 (1): ACM0P6_08935 [XOO49548.1]
GH77 (1): ACM0P6_01635 (MalQ) [XOO50750.1]
GH102 (1): ACM0P6_13025 [XOO50269.1]
GH103 (1): ACM0P6_04030 [XOO51191.1]
GH144 (1): ACM0P6_01740 [XOO51776.1]
GH186 (1): ACM0P6_10850 [XOO51879.1]
GHnc (2): ACM0P6_08810 [XOO49528.1]; ACM0P6_14615 [XOO52105.1]
GT2 (14): ACM0P6_10855 (MdoH) [XOO49891.1]; ACM0P6_13830 [XOO50411.1]; ACM0P6_11495 (BcsA) [XOO49998.1]; ACM0P6_08610 [XOO49492.1]; ACM0P6_01940 [XOO50805.1]; ACM0P6_10670 [XOO49860.1]; ACM0P6_11570 [XOO50013.1]; ACM0P6_13840 [XOO50413.1]; ACM0P6_09470 [XOO49642.1]; ACM0P6_11610 [XOO50020.1]; ACM0P6_10660 [XOO49859.1]; ACM0P6_09285 [XOO49610.1]; ACM0P6_05095 (BcsA) [XOO51387.1]; ACM0P6_12340 (BcsA) [XOO50144.1]
GT2+GT4 (1): ACM0P6_10690 [XOO49864.1]
GT2+GTnc (1): ACM0P6_01375 [XOO50701.1]
GT4 (9): ACM0P6_10700 [XOO49866.1]; ACM0P6_11780 [XOO50046.1]; ACM0P6_11705 [XOO50034.1]; ACM0P6_07375 [XOO49267.1]; ACM0P6_04505 [XOO51281.1]; ACM0P6_14755 [XOO51949.1]; ACM0P6_13835 [XOO50412.1]; ACM0P6_11765 [XOO51893.1]; ACM0P6_13875 [XOO50419.1]
GT5 (1): ACM0P6_01615 (GlgA) [XOO50746.1]
GT9 (2): ACM0P6_03690 [XOO51796.1]; ACM0P6_07365 [XOO49265.1]
GT19 (1): ACM0P6_03710 (LpxB) [XOO51131.1]
GT20 (2): ACM0P6_13430 [XOO50343.1]; ACM0P6_11265 [XOO51882.1]
GT21 (1): ACM0P6_07960 (HpnI) [XOO49372.1]
GT26 (1): ACM0P6_13865 [XOO50417.1]
GT28 (1): ACM0P6_04745 (MurG) [XOO51324.1]
GT30 (1): ACM0P6_03600 [XOO51111.1]
GT51 (1): ACM0P6_10205 [XOO49773.1]
GT70 (1): ACM0P6_13825 (fragment) [XOO50410.1]
GT84+GH189+GH94 (1): ACM0P6_01005 [XOO50634.1]
GT119 (2): ACM0P6_04740 [XOO51323.1]; ACM0P6_11905 (RodA) [XOO50066.1]
CE4 (1): ACM0P6_13310 (PuuE) [XOO50321.1]
CE9 (1): ACM0P6_01420 (NagA) [XOO50709.1]
CE11 (1): ACM0P6_04780 (LpxC) (fragment) [XOO51331.1]
CBM48+GH13 (3): ACM0P6_01620 (GlgB) [XOO50747.1]; ACM0P6_01630 (TreZ) [XOO50749.1]; ACM0P6_01625 (GlgX) [XOO50748.1]